A KEGG organism pathway
Organism: Streptomyces californicus (Prokaryotes > Bacteria > Actinomycetota > Streptomyces)
Projected from a reference pathway through KEGG orthologs, so not all of it need apply to this organism.
Only part of this genome's gene assignments is listed here.

[Reactions]
Nitrite => Ammonia. Ammonia + 3 NAD+ + 2 H2O <=> Nitrite + 3 NADH + 3 H+ (R00787, EC 1.7.1.15). Catalysed by nitrite reductase (NADH) large subunit: nirB (I6J39_09515); nitrite reductase (NADH) small subunit: nirD (I6J39_09520).
Ammonia => L-Glutamine. ATP + L-Glutamate + Ammonia <=> ADP + Orthophosphate + L-Glutamine (R00253, EC 6.3.1.2). Catalysed by glutamine synthetase: I6J39_02470, glnA (I6J39_08055), I6J39_08115, glnA (I6J39_08290).
L-Glutamate <=> Ammonia. L-Glutamate + NAD+ + H2O <=> 2-Oxoglutarate + Ammonia + NADH + H+ (R00243, EC 1.4.1.2). Catalysed by glutamate dehydrogenase: I6J39_12305.
L-Glutamate <=> Ammonia. L-Glutamate + NADP+ + H2O <=> 2-Oxoglutarate + Ammonia + NADPH + H+ (R00248, EC 1.4.1.13, 1.4.1.4). Catalysed by glutamate dehydrogenase (NADP+): gdhA (I6J39_22705); glutamate synthase (NADPH) large chain: gltB (I6J39_07215); glutamate synthase (NADPH) small chain: I6J39_07210.
L-Glutamine => L-Glutamate. 2 L-Glutamate + NADP+ <=> L-Glutamine + 2-Oxoglutarate + NADPH + H+ (R00114, EC 1.4.1.13). Catalysed by glutamate synthase (NADPH) large chain: gltB; glutamate synthase (NADPH) small chain: I6J39_07210.
CO2 => HCO3-. HCO3- + H+ <=> CO2 + H2O (R10092, EC 4.2.1.1). Catalysed by carbonic anhydrase: I6J39_00325, I6J39_01825, I6J39_01940, I6J39_07560.
HCO3- + Cyanate => Carbamate. Cyanate + H+ + HCO3- <=> CO2 + Carbamate (R03546, EC 4.2.1.104). Catalysed by cyanate lyase: cynS (I6J39_00330).
2-Nitropropane => Nitrite. Ethylnitronate + Oxygen + Reduced FMN <=> Acetaldehyde + Nitrite + FMN + H2O (R00025, EC 1.13.12.16). Catalysed by nitronate monooxygenase: I6J39_10015.

Name of this pathway: Nitrogen metabolism - Streptomyces californicus
KEGG pathway scal00910
Class: Metabolism > Energy metabolism
